Biosynthesis of various plant secondary metabolites - Buttiauxella sp. 3AFRM03
KEGG pathway buf00999
Organism: Buttiauxella sp. 3AFRM03 (Prokaryotes > Bacteria > Enterobacteria > Buttiauxella)
Genes are placed on KEGG's reference pathway by orthology. The organism may not use every step.
Class: Metabolism > Biosynthesis of other secondary metabolites

## Reactions
- L-Methionine => S-Adenosyl-L-methionine. Orthophosphate + Diphosphate + S-Adenosyl-L-methionine <=> ATP + L-Methionine + H2O (R00177, EC 2.5.1.6). Catalysed by S-adenosylmethionine synthetase: metK (D8682_02460), metK (D8682_19325).
- cis-beta-D-Glucosyl-2-hydroxycinnamate => cis-2-Hydroxycinnamate. cis-beta-D-Glucosyl-2-hydroxycinnamate + H2O <=> cis-2-Hydroxycinnamate + D-Glucose (R04998, EC 3.2.1.21). Catalysed by beta-glucosidase: bglX (D8682_08090).
- 3-Dehydroshikimate => 3,5-Dehydroshikimate. 3-Dehydroshikimate + NADP+ <=> 3,5-Dehydroshikimate + NADPH + H+ (R12885, EC 1.1.1.25). Catalysed by shikimate dehydrogenase: D8682_17565.
